Organism: Tremella mesenterica. Proteins placed by automatic annotation (unreviewed entries).

Member: diacylglycerol O-acyltransferase (EC 2.3.1.20). Genes: M231_04537 (A0A4Q1BK71)
  an acyl-CoA + a 1,2-diacyl-sn-glycerol = a triacyl-sn-glycerol + CoA [RHEA:10868]

Pathway: triacylglycerol biosynthesis (glycerolipid metabolism) in Tremella mesenterica.
